KEGG_DNA_MISMATCH_REPAIR_PROTEIN_MSH4
Populus trichocarpa, PlantGSEA

DNA mismatch repair protein MSH4

Genes (1):
- Potri.001G156200
